Pathway: Peroxisome - Segatella baroniae
KEGG pathway sbao04146
Organism: Segatella baroniae (Prokaryotes > Bacteria > Bacteroidota > Segatella)
The steps and any description are KEGG's general ones. This genome's genes are matched to them by orthology.
Only part of this genome's gene assignments is listed here.
Class: Cellular Processes > Transport and catabolism

Genes
L6469_10355: NADP-dependent isocitrate dehydrogenase [K00031; EC 1.1.1.42]
L6469_04880: AMP-binding protein [K01897; EC 6.2.1.3]
nudC (L6469_02865): NAD+ diphosphatase [K03426; EC 3.6.1.22]
